UDP-N-acetyl-alpha-D-glucosamine biosynthesis in Streptomyces luteogriseus

Class: Nucleotide-sugar biosynthesis. Proteins placed by automatic annotation (unreviewed entries).

Sub-pathway: UDP-N-acetyl-alpha-D-glucosamine from N-acetyl-alpha-D-glucosamine 1-phosphate
Step 1 of 1: UDP-N-acetylglucosamine diphosphorylase (EC 2.7.7.23); glucosamine-1-phosphate N-acetyltransferase (EC 2.3.1.157). Genes: glmU (BJ965_004565, A0A7W7DPQ0)
  N-acetyl-alpha-D-glucosamine 1-phosphate + UTP + H(+) = UDP-N-acetyl-alpha-D-glucosamine + diphosphate [RHEA:13509]
  alpha-D-glucosamine 1-phosphate + acetyl-CoA = N-acetyl-alpha-D-glucosamine 1-phosphate + CoA + H(+) [RHEA:13725]
